Tetrahydrobiopterin biosynthesis in Cercocebus atys

Class: Cofactor biosynthesis. Proteins placed by automatic annotation (unreviewed entries).

Sub-pathway: tetrahydrobiopterin from 7,8-dihydroneopterin triphosphate
Step 1 of 3: 6-pyruvoyltetrahydropterin synthase (EC 4.2.3.12). Genes: ENSCATG00000043932.1 (A0A2K5NYV3)
  7,8-dihydroneopterin 3'-triphosphate = 6-pyruvoyl-5,6,7,8-tetrahydropterin + triphosphate + H(+) [RHEA:22048]

Not placed at a step:
Other members. Genes: ENSCATG00000043932.1 (A0A2K5NZ61)
